CAB39L: predicted functional interactions
Reactome functional interaction network. Organism: Homo sapiens.

- CAB39L has a predicted functional interaction (classifier score) with STK24 (0.89).